EMBL GEMs Thiohalospira halophila DSM 15071 HL3: Vitamins and Cofactor Biosynthesis
Organism: Thiohalospira halophila DSM 15071 HL3
5 reactions and 3 genes.
The model file names no subsystems; reactions are grouped by the subsystem or pathway that their identifiers have in BiGG, VMH, KEGG or MetaCyc, so a group may be only a fragment of its pathway.

- 4-Amino-5-hydroxymethyl-2-methylpyrimidine + CTP → 4-Amino-2-methyl-5-phosphomethylpyrimidine + CDP + H+ in the cytosol. Hydroxymethylpyrimidine kinase (CTP), encoded by WP_093428844.1.
- 4-Amino-5-hydroxymethyl-2-methylpyrimidine + UTP → 4-Amino-2-methyl-5-phosphomethylpyrimidine + H+ + UDP in the cytosol. Hydroxymethylpyrimidine kinase (UTP), encoded by WP_093428844.1.
- 4-Amino-5-hydroxymethyl-2-methylpyrimidine + GTP → 4-Amino-2-methyl-5-phosphomethylpyrimidine + GDP + H+ in the cytosol. Hydroxymethylpyrimidine kinase (GTP), encoded by WP_093428844.1.
- 2-C-methyl-D-erythritol 2,4-cyclodiphosphate + H+ + Ferredoxin (reduced form 4:2) → 1-hydroxy-2-methyl-2-(E)-butenyl 4-diphosphate + H2O + Ferredoxin (oxidized form 4:2) in the cytosol. 2C-methyl-D-erythritol 2,4 cyclodiphosphate dehydratase, encoded by WP_093427087.1.
- D-4'-Phosphopantothenate + CTP + L-Cysteine → N-((R)-4-Phosphopantothenoyl)-L-cysteine + CDP + H+ + Phosphate in the cytosol. Phosphopantothenate-cysteine ligase (EC 6.3.2.5), encoded by WP_093428364.1.